Organism: Chara braunii
Source: MapMan bin assignment (PLAZA 5.0)

Genes assigned to this bin (1):
- LSM4

MapMan bin: RNA processing > pre-mRNA splicing > U6-associated LSm accessory ribonucleoprotein complex > component LSm4
Identifier: 16.2.3.4
Parent bin: RNA processing > pre-mRNA splicing > U6-associated LSm accessory ribonucleoprotein complex
